Riboflavin biosynthesis in Dictyobacter aurantiacus

Class: Cofactor biosynthesis. Proteins placed by automatic annotation (unreviewed entries).

Sub-pathway: 2-hydroxy-3-oxobutyl phosphate from D-ribulose 5-phosphate
Step 1 of 1: 3,4-dihydroxy-2-butanone-4-phosphate synthase (EC 4.1.99.12); GTP cyclohydrolase II (EC 3.5.4.25). Genes: ribBA (KDAU_00460, A0A401Z772)
  D-ribulose 5-phosphate = (2S)-2-hydroxy-3-oxobutyl phosphate + formate + H(+) [RHEA:18457]
  GTP + 4 H2O = 2,5-diamino-6-hydroxy-4-(5-phosphoribosylamino)-pyrimidine + formate + 2 phosphate + 3 H(+) [RHEA:23704]

Sub-pathway: 5-amino-6-(D-ribitylamino)uracil from GTP
Step 2 of 4: diaminohydroxyphosphoribosylaminopyrimidine deaminase (EC 3.5.4.26); 5-amino-6-(5-phosphoribosylamino)uracil reductase (EC 1.1.1.193). Genes: KDAU_60490 (A0A401ZPI2)
  2,5-diamino-6-hydroxy-4-(5-phosphoribosylamino)-pyrimidine + H2O + H(+) = 5-amino-6-(5-phospho-D-ribosylamino)uracil + NH4(+) [RHEA:21868]
  5-amino-6-(5-phospho-D-ribitylamino)uracil + NADP(+) = 5-amino-6-(5-phospho-D-ribosylamino)uracil + NADPH + H(+) [RHEA:17845]

Sub-pathway: riboflavin from 2-hydroxy-3-oxobutyl phosphate and 5-amino-6-(D-ribitylamino)uracil
Step 1 of 2: 6,7-dimethyl-8-ribityllumazine synthase (EC 2.5.1.78). Genes: ribH (KDAU_00470, A0A401Z7C6)
  (2S)-2-hydroxy-3-oxobutyl phosphate + 5-amino-6-(D-ribitylamino)uracil = 6,7-dimethyl-8-(1-D-ribityl)lumazine + phosphate + 2 H2O + H(+) [RHEA:26152]
